MapMan bin: Cellular respiration > oxidative phosphorylation > ATP synthase complex > assembly
Species: Gossypium hirsutum
Database: MapMan bin assignment (PLAZA 5.0)
Identifier: 2.4.6.3
Parent bin: Cellular respiration > oxidative phosphorylation > ATP synthase complex
Child terms with annotated genes: Cellular respiration > oxidative phosphorylation > ATP synthase complex > assembly > chaperone (ATP10) (16); Cellular respiration > oxidative phosphorylation > ATP synthase complex > assembly > chaperone (ATP11) (3); Cellular respiration > oxidative phosphorylation > ATP synthase complex > assembly > chaperone (ATP12) (2)

Cellular respiration > oxidative phosphorylation > ATP synthase complex > assembly > chaperone (ATP10) (16):
Gohir.1Z049508, Gohir.1Z049633, Gohir.A02G097303, Gohir.A05G054800, Gohir.A05G334300, Gohir.A06G034300, Gohir.A06G038884, Gohir.A06G100002, Gohir.A06G133300, Gohir.A07G000166, Gohir.A07G106300, Gohir.A09G043650, Gohir.A10G063101, Gohir.A11G000150, Gohir.A11G191650, Gohir.D07G110200

Cellular respiration > oxidative phosphorylation > ATP synthase complex > assembly > chaperone (ATP11) (3):
- Gohir.A05G157100
- Gohir.D01G045600
- Gohir.D05G160000

Cellular respiration > oxidative phosphorylation > ATP synthase complex > assembly > chaperone (ATP12) (2):
- Gohir.A05G342400
- Gohir.D04G080440
